# Nitrogen metabolism - Paenibacillus marchantiae
KEGG pathway pmah00910
Organism: Paenibacillus marchantiae (Prokaryotes > Bacteria > Bacilli > Paenibacillus)
Genes are placed on KEGG's reference pathway by orthology. The organism may not use every step.
Class: Metabolism > Energy metabolism

[Reactions]
Ammonia => L-Glutamine. ATP + L-Glutamate + Ammonia <=> ADP + Orthophosphate + L-Glutamine (R00253, EC 6.3.1.2). Catalysed by glutamine synthetase: glnA (PTQ21_14435), glnA (PTQ21_24455).
L-Glutamate <=> Ammonia. L-Glutamate + NADP+ + H2O <=> 2-Oxoglutarate + Ammonia + NADPH + H+ (R00248, EC 1.4.1.13, 1.4.1.4). Catalysed by glutamate dehydrogenase (NADP+): gdhA (PTQ21_28830); glutamate synthase (NADPH) large chain: gltB (PTQ21_11510); glutamate synthase (NADPH) small chain: PTQ21_24125.
L-Glutamine => L-Glutamate. 2 L-Glutamate + NADP+ <=> L-Glutamine + 2-Oxoglutarate + NADPH + H+ (R00114, EC 1.4.1.13). Catalysed by glutamate synthase (NADPH) large chain: gltB; glutamate synthase (NADPH) small chain: PTQ21_24125.
CO2 => HCO3-. HCO3- + H+ <=> CO2 + H2O (R10092, EC 4.2.1.1). Catalysed by carbonic anhydrase: PTQ21_24560.
2-Nitropropane => Nitrite. Ethylnitronate + Oxygen + Reduced FMN <=> Acetaldehyde + Nitrite + FMN + H2O (R00025, EC 1.13.12.16). Catalysed by nitronate monooxygenase: PTQ21_23270.
